Pathway: Propanoate metabolism - Treponema putidum
KEGG pathway tpk00640
Organism: Treponema putidum (Prokaryotes > Bacteria > Spirochaetota > Treponema)
Projected from a reference pathway through KEGG orthologs, so not all of it need apply to this organism.
Class: Metabolism > Carbohydrate metabolism

[Reactions]
* Propanoyl-CoA <=> Propionyladenylate. Propionyladenylate + CoA <=> AMP + Propanoyl-CoA (R00926, EC 6.2.1.1). Catalysed by acetyl-CoA synthetase: JO40_05235.
* Propionyladenylate <=> Propanoate. ATP + Propanoate <=> Diphosphate + Propionyladenylate (R01354, EC 6.2.1.1). Catalysed by acetyl-CoA synthetase: JO40_05235.
* Propanoyl phosphate <=> Propanoyl-CoA. Propanoyl-CoA + Orthophosphate <=> Propanoyl phosphate + CoA (R00921, EC 2.3.1.8). Catalysed by phosphate acetyltransferase: JO40_03290.
* Enzyme N6-(dihydrolipoyl)lysine => Enzyme N6-(lipoyl)lysine. Enzyme N6-(dihydrolipoyl)lysine + NAD+ <=> Enzyme N6-(lipoyl)lysine + NADH + H+ (R07618, EC 1.8.1.4). Catalysed by dihydrolipoyl dehydrogenase: JO40_11460.
* Propanoate <=> Propanoyl phosphate. ATP + Propanoate <=> ADP + Propanoyl phosphate (R01353, EC 2.7.2.1). Catalysed by acetate kinase: JO40_06940.
* Acetyl-CoA => Malonyl-CoA. ATP + Acetyl-CoA + HCO3- <=> ADP + Orthophosphate + Malonyl-CoA (R00742, EC 6.4.1.2). Catalysed by acetyl-CoA carboxylase, biotin carboxylase subunit: JO40_02775; acetyl-CoA carboxylase carboxyl transferase subunit alpha: JO40_02785; acetyl-CoA carboxylase carboxyl transferase subunit beta: JO40_02780; acetyl-CoA carboxylase biotin carboxyl carrier protein: JO40_02770.
* 2-Hydroxybutanoic acid <=> 2-Oxobutanoate. 2-Hydroxybutanoic acid + NAD+ <=> 2-Oxobutanoate + NADH + H+ (R01000, EC 1.1.1.27). Catalysed by L-lactate dehydrogenase: JO40_07225.
